DTDP-L-rhamnose biosynthesis in Shewanella frigidimarina NCIMB 400

Class: Carbohydrate biosynthesis. Proteins placed by automatic annotation (unreviewed entries).

Member: dTDP-4-dehydrorhamnose 3,5-epimerase (EC 5.1.3.13). Genes: Sfri_2827 (Q07Z98), Sfri_2759 (Q07ZG5)
  dTDP-4-dehydro-6-deoxy-alpha-D-glucose = dTDP-4-dehydro-beta-L-rhamnose [RHEA:16969]
Member: dTDP-4-dehydrorhamnose reductase (EC 1.1.1.133). Genes: Sfri_2828 (Q07Z97), Sfri_2761 (Q07ZG3)
  dTDP-beta-L-rhamnose + NADP(+) = dTDP-4-dehydro-beta-L-rhamnose + NADPH + H(+) [RHEA:21796]
